Organism: Mycobacterium senuense. Proteins placed by automatic annotation (unreviewed entries).

Member: glutamate--cysteine ligase (EC 6.3.2.2). Genes: gshA (MSEN_28160, A0A7I9XNR9)
  L-cysteine + L-glutamate + ATP = gamma-L-glutamyl-L-cysteine + ADP + phosphate + H(+) [RHEA:13285]
Member: L-histidine N(alpha)-methyltransferase (EC 2.1.1.44). Genes: egtD (MSEN_28130, A0A7I9XM89)
  L-histidine + 3 S-adenosyl-L-methionine = hercynine + 3 S-adenosyl-L-homocysteine + 3 H(+) [RHEA:38471]
Member: gamma-glutamyl hercynylcysteine S-oxide synthase (EC 1.14.99.50). Genes: egtB (MSEN_28150, A0A7I9XMA0)
  gamma-L-glutamyl-L-cysteine + hercynine + O2 = gamma-L-glutamyl-hercynylcysteine S-oxide + H2O [RHEA:42672]
Member: gamma-glutamyl hercynylcysteine S-oxide hydrolase (EC 3.5.1.118). Genes: egtC (MSEN_28140, A0A7I9XMD8)
  gamma-L-glutamyl-hercynylcysteine S-oxide + H2O = S-(hercyn-2-yl)-L-cysteine S-oxide + L-glutamate [RHEA:42684]
Member: hercynylcysteine S-oxide lyase (EC 4.4.1.36). Genes: egtE (MSEN_28120, A0A7I9XM82)
  S-(hercyn-2-yl)-L-cysteine S-oxide + AH2 + H(+) = ergothioneine + pyruvate + A + NH4(+) [RHEA:42688]

Pathway: ergothioneine biosynthesis (amino-acid biosynthesis) in Mycobacterium senuense.
